evm_27.TU.AmTr_v1.0_scaffold00022.393 targets (part 1 of 2)
Amborella trichopoda, PlantRegMap

Method: promoter scan with the factor's binding motif, no further support

Genes with the motif in their promoter (1289):
evm_27.TU.AmTr_v1.0_scaffold00077.61, evm_27.TU.AmTr_v1.0_scaffold00095.34, evm_27.TU.AmTr_v1.0_scaffold00146.17, evm_27.TU.AmTr_v1.0_scaffold00173.8, evm_27.TU.AmTr_v1.0_scaffold00140.51, evm_27.TU.AmTr_v1.0_scaffold00070.52, evm_27.TU.AmTr_v1.0_scaffold00003.450, evm_27.TU.AmTr_v1.0_scaffold00129.82, evm_27.TU.AmTr_v1.0_scaffold00004.246, evm_27.TU.AmTr_v1.0_scaffold00001.37, evm_27.TU.AmTr_v1.0_scaffold00033.193, evm_27.TU.AmTr_v1.0_scaffold00010.199, evm_27.TU.AmTr_v1.0_scaffold00074.70, evm_27.TU.AmTr_v1.0_scaffold00040.30, evm_27.TU.AmTr_v1.0_scaffold00148.44, evm_27.TU.AmTr_v1.0_scaffold00044.8, evm_27.TU.AmTr_v1.0_scaffold00120.9, evm_27.TU.AmTr_v1.0_scaffold00001.304, evm_27.TU.AmTr_v1.0_scaffold00049.130, evm_27.TU.AmTr_v1.0_scaffold00140.8, evm_27.TU.AmTr_v1.0_scaffold00048.209, evm_27.TU.AmTr_v1.0_scaffold00008.219, evm_27.TU.AmTr_v1.0_scaffold00029.328, evm_27.TU.AmTr_v1.0_scaffold00260.1, evm_27.TU.AmTr_v1.0_scaffold00021.104,
evm_27.TU.AmTr_v1.0_scaffold00061.114, evm_27.TU.AmTr_v1.0_scaffold00030.225, evm_27.TU.AmTr_v1.0_scaffold00061.275, evm_27.TU.AmTr_v1.0_scaffold00099.113, evm_27.TU.AmTr_v1.0_scaffold00151.30, evm_27.TU.AmTr_v1.0_scaffold00029.128, evm_27.TU.AmTr_v1.0_scaffold00130.1, evm_27.TU.AmTr_v1.0_scaffold04400.1, evm_27.TU.AmTr_v1.0_scaffold00002.626, evm_27.TU.AmTr_v1.0_scaffold00011.102, evm_27.TU.AmTr_v1.0_scaffold00599.1, evm_27.TU.AmTr_v1.0_scaffold00003.119, evm_27.TU.AmTr_v1.0_scaffold00001.313, evm_27.TU.AmTr_v1.0_scaffold00066.10, evm_27.TU.AmTr_v1.0_scaffold00010.365, evm_27.TU.AmTr_v1.0_scaffold00058.78, evm_27.TU.AmTr_v1.0_scaffold00022.338, evm_27.TU.AmTr_v1.0_scaffold00002.447, evm_27.TU.AmTr_v1.0_scaffold00029.354, evm_27.TU.AmTr_v1.0_scaffold00071.214, evm_27.TU.AmTr_v1.0_scaffold00059.194, evm_27.TU.AmTr_v1.0_scaffold00023.241, evm_27.TU.AmTr_v1.0_scaffold04525.1, evm_27.TU.AmTr_v1.0_scaffold00008.99, evm_27.TU.AmTr_v1.0_scaffold00022.319,
evm_27.TU.AmTr_v1.0_scaffold03191.1, evm_27.TU.AmTr_v1.0_scaffold00058.18, evm_27.TU.AmTr_v1.0_scaffold00006.217, evm_27.TU.AmTr_v1.0_scaffold00047.50, evm_27.TU.AmTr_v1.0_scaffold00005.72, evm_27.TU.AmTr_v1.0_scaffold00088.52, evm_27.TU.AmTr_v1.0_scaffold00088.55, evm_27.TU.AmTr_v1.0_scaffold00052.57, evm_27.TU.AmTr_v1.0_scaffold00015.70, evm_27.TU.AmTr_v1.0_scaffold00158.7, evm_27.TU.AmTr_v1.0_scaffold00007.239, evm_27.TU.AmTr_v1.0_scaffold00053.40, evm_27.TU.AmTr_v1.0_scaffold00184.10, evm_27.TU.AmTr_v1.0_scaffold00048.72, evm_27.TU.AmTr_v1.0_scaffold00040.17, evm_27.TU.AmTr_v1.0_scaffold00003.247, evm_27.TU.AmTr_v1.0_scaffold00017.171, evm_27.TU.AmTr_v1.0_scaffold00015.36, evm_27.TU.AmTr_v1.0_scaffold00002.110, evm_27.TU.AmTr_v1.0_scaffold00019.316, evm_27.TU.AmTr_v1.0_scaffold00010.196, evm_27.TU.AmTr_v1.0_scaffold00133.33, evm_27.TU.AmTr_v1.0_scaffold00048.47, evm_27.TU.AmTr_v1.0_scaffold00111.86, evm_27.TU.AmTr_v1.0_scaffold00019.255,
evm_27.TU.AmTr_v1.0_scaffold00007.38, evm_27.TU.AmTr_v1.0_scaffold00002.552, evm_27.TU.AmTr_v1.0_scaffold00033.194, evm_27.TU.AmTr_v1.0_scaffold00023.225, evm_27.TU.AmTr_v1.0_scaffold00004.180, evm_27.TU.AmTr_v1.0_scaffold00059.19, evm_27.TU.AmTr_v1.0_scaffold00058.239, evm_27.TU.AmTr_v1.0_scaffold00069.93, evm_27.TU.AmTr_v1.0_scaffold00049.26, evm_27.TU.AmTr_v1.0_scaffold00003.393, evm_27.TU.AmTr_v1.0_scaffold02984.1, evm_27.TU.AmTr_v1.0_scaffold00111.126, evm_27.TU.AmTr_v1.0_scaffold00089.40, evm_27.TU.AmTr_v1.0_scaffold00024.321, evm_27.TU.AmTr_v1.0_scaffold00066.103, evm_27.TU.AmTr_v1.0_scaffold00078.111, evm_27.TU.AmTr_v1.0_scaffold00067.11, evm_27.TU.AmTr_v1.0_scaffold02249.1, evm_27.TU.AmTr_v1.0_scaffold00007.99, evm_27.TU.AmTr_v1.0_scaffold02708.1, evm_27.TU.AmTr_v1.0_scaffold00025.40, evm_27.TU.AmTr_v1.0_scaffold00027.107, evm_27.TU.AmTr_v1.0_scaffold00081.15, evm_27.TU.AmTr_v1.0_scaffold00048.121, evm_27.TU.AmTr_v1.0_scaffold00006.50,
evm_27.TU.AmTr_v1.0_scaffold00129.78, evm_27.TU.AmTr_v1.0_scaffold00145.13, evm_27.TU.AmTr_v1.0_scaffold00057.109, evm_27.TU.AmTr_v1.0_scaffold00101.134, evm_27.TU.AmTr_v1.0_scaffold00197.21, evm_27.TU.AmTr_v1.0_scaffold00161.28, evm_27.TU.AmTr_v1.0_scaffold00033.36, evm_27.TU.AmTr_v1.0_scaffold00112.33, evm_27.TU.AmTr_v1.0_scaffold00041.185, evm_27.TU.AmTr_v1.0_scaffold00015.61, evm_27.TU.AmTr_v1.0_scaffold00018.152, evm_27.TU.AmTr_v1.0_scaffold00037.62, evm_27.TU.AmTr_v1.0_scaffold00019.93, evm_27.TU.AmTr_v1.0_scaffold00028.109, evm_27.TU.AmTr_v1.0_scaffold00158.21, evm_27.TU.AmTr_v1.0_scaffold00109.50, evm_27.TU.AmTr_v1.0_scaffold00022.89, evm_27.TU.AmTr_v1.0_scaffold00110.1, evm_27.TU.AmTr_v1.0_scaffold00169.20, evm_27.TU.AmTr_v1.0_scaffold00007.258, evm_27.TU.AmTr_v1.0_scaffold00068.134, evm_27.TU.AmTr_v1.0_scaffold00068.133, evm_27.TU.AmTr_v1.0_scaffold00360.1, evm_27.TU.AmTr_v1.0_scaffold00062.139, evm_27.TU.AmTr_v1.0_scaffold00106.36,
evm_27.TU.AmTr_v1.0_scaffold00065.86, evm_27.TU.AmTr_v1.0_scaffold00015.94, evm_27.TU.AmTr_v1.0_scaffold00027.66, evm_27.TU.AmTr_v1.0_scaffold00065.61, evm_27.TU.AmTr_v1.0_scaffold00103.108, evm_27.TU.AmTr_v1.0_scaffold00913.2, evm_27.TU.AmTr_v1.0_scaffold00353.1, evm_27.TU.AmTr_v1.0_scaffold00147.55, evm_27.TU.AmTr_v1.0_scaffold00002.197, evm_27.TU.AmTr_v1.0_scaffold00001.140, evm_27.TU.AmTr_v1.0_scaffold00161.27, evm_27.TU.AmTr_v1.0_scaffold04625.1, evm_27.TU.AmTr_v1.0_scaffold00002.639, evm_27.TU.AmTr_v1.0_scaffold00093.50, evm_27.TU.AmTr_v1.0_scaffold00071.12, evm_27.TU.AmTr_v1.0_scaffold00127.18, evm_27.TU.AmTr_v1.0_scaffold00017.261, evm_27.TU.AmTr_v1.0_scaffold00153.14, evm_27.TU.AmTr_v1.0_scaffold00085.113, evm_27.TU.AmTr_v1.0_scaffold00025.36, evm_27.TU.AmTr_v1.0_scaffold00117.34, evm_27.TU.AmTr_v1.0_scaffold00010.438, evm_27.TU.AmTr_v1.0_scaffold00007.363, evm_27.TU.AmTr_v1.0_scaffold00081.54, evm_27.TU.AmTr_v1.0_scaffold00151.27,
evm_27.TU.AmTr_v1.0_scaffold00059.18, evm_27.TU.AmTr_v1.0_scaffold00040.124, evm_27.TU.AmTr_v1.0_scaffold00031.58, evm_27.TU.AmTr_v1.0_scaffold00058.128, evm_27.TU.AmTr_v1.0_scaffold00041.182, evm_27.TU.AmTr_v1.0_scaffold00016.362, evm_27.TU.AmTr_v1.0_scaffold00104.11, evm_27.TU.AmTr_v1.0_scaffold00078.110, evm_27.TU.AmTr_v1.0_scaffold00061.65, evm_27.TU.AmTr_v1.0_scaffold00092.158, evm_27.TU.AmTr_v1.0_scaffold00001.473, evm_27.TU.AmTr_v1.0_scaffold00058.17, evm_27.TU.AmTr_v1.0_scaffold00241.2, evm_27.TU.AmTr_v1.0_scaffold00068.72, evm_27.TU.AmTr_v1.0_scaffold00055.72, evm_27.TU.AmTr_v1.0_scaffold00003.332, evm_27.TU.AmTr_v1.0_scaffold00060.3, evm_27.TU.AmTr_v1.0_scaffold00007.112, evm_27.TU.AmTr_v1.0_scaffold00002.506, evm_27.TU.AmTr_v1.0_scaffold00065.136, evm_27.TU.AmTr_v1.0_scaffold00005.194, evm_27.TU.AmTr_v1.0_scaffold00083.40, evm_27.TU.AmTr_v1.0_scaffold00029.54, evm_27.TU.AmTr_v1.0_scaffold00106.95, evm_27.TU.AmTr_v1.0_scaffold00044.3,
evm_27.TU.AmTr_v1.0_scaffold00007.324, evm_27.TU.AmTr_v1.0_scaffold00111.25, evm_27.TU.AmTr_v1.0_scaffold00023.123, evm_27.TU.AmTr_v1.0_scaffold00061.280, evm_27.TU.AmTr_v1.0_scaffold00078.137, evm_27.TU.AmTr_v1.0_scaffold00025.167, evm_27.TU.AmTr_v1.0_scaffold00054.62, evm_27.TU.AmTr_v1.0_scaffold00022.109, evm_27.TU.AmTr_v1.0_scaffold00107.36, evm_27.TU.AmTr_v1.0_scaffold00030.44, evm_27.TU.AmTr_v1.0_scaffold00059.39, evm_27.TU.AmTr_v1.0_scaffold00182.18, evm_27.TU.AmTr_v1.0_scaffold00153.55, evm_27.TU.AmTr_v1.0_scaffold00005.49, evm_27.TU.AmTr_v1.0_scaffold00046.45, evm_27.TU.AmTr_v1.0_scaffold00027.105, evm_27.TU.AmTr_v1.0_scaffold00078.66, evm_27.TU.AmTr_v1.0_scaffold00003.137, evm_27.TU.AmTr_v1.0_scaffold00001.384, evm_27.TU.AmTr_v1.0_scaffold00005.26, evm_27.TU.AmTr_v1.0_scaffold00007.211, evm_27.TU.AmTr_v1.0_scaffold00024.175, evm_27.TU.AmTr_v1.0_scaffold00005.212, evm_27.TU.AmTr_v1.0_scaffold00067.183, evm_27.TU.AmTr_v1.0_scaffold00026.103,
evm_27.TU.AmTr_v1.0_scaffold00122.5, evm_27.TU.AmTr_v1.0_scaffold00011.131, evm_27.TU.AmTr_v1.0_scaffold00019.289, evm_27.TU.AmTr_v1.0_scaffold00099.147, evm_27.TU.AmTr_v1.0_scaffold00019.392, evm_27.TU.AmTr_v1.0_scaffold02623.1, evm_27.TU.AmTr_v1.0_scaffold00021.74, evm_27.TU.AmTr_v1.0_scaffold00082.31, evm_27.TU.AmTr_v1.0_scaffold00002.294, evm_27.TU.AmTr_v1.0_scaffold00060.124, evm_27.TU.AmTr_v1.0_scaffold00061.88, evm_27.TU.AmTr_v1.0_scaffold00021.66, evm_27.TU.AmTr_v1.0_scaffold00033.136, evm_27.TU.AmTr_v1.0_scaffold00141.11, evm_27.TU.AmTr_v1.0_scaffold00055.30, evm_27.TU.AmTr_v1.0_scaffold00023.21, evm_27.TU.AmTr_v1.0_scaffold00002.129, evm_27.TU.AmTr_v1.0_scaffold00124.28, evm_27.TU.AmTr_v1.0_scaffold00001.40, evm_27.TU.AmTr_v1.0_scaffold00005.214, evm_27.TU.AmTr_v1.0_scaffold00006.301, evm_27.TU.AmTr_v1.0_scaffold00001.247, evm_27.TU.AmTr_v1.0_scaffold00147.15, evm_27.TU.AmTr_v1.0_scaffold00024.147, evm_27.TU.AmTr_v1.0_scaffold00048.195,
evm_27.TU.AmTr_v1.0_scaffold00117.37, evm_27.TU.AmTr_v1.0_scaffold00046.84, evm_27.TU.AmTr_v1.0_scaffold00041.161, evm_27.TU.AmTr_v1.0_scaffold00089.64, evm_27.TU.AmTr_v1.0_scaffold00197.10, evm_27.TU.AmTr_v1.0_scaffold02101.1, evm_27.TU.AmTr_v1.0_scaffold00071.3, evm_27.TU.AmTr_v1.0_scaffold00082.19, evm_27.TU.AmTr_v1.0_scaffold00022.297, evm_27.TU.AmTr_v1.0_scaffold00010.300, evm_27.TU.AmTr_v1.0_scaffold05149.1, evm_27.TU.AmTr_v1.0_scaffold00001.314, evm_27.TU.AmTr_v1.0_scaffold00014.147, evm_27.TU.AmTr_v1.0_scaffold00009.81, evm_27.TU.AmTr_v1.0_scaffold00011.21, evm_27.TU.AmTr_v1.0_scaffold00126.41, evm_27.TU.AmTr_v1.0_scaffold00001.119, evm_27.TU.AmTr_v1.0_scaffold00093.39, evm_27.TU.AmTr_v1.0_scaffold00126.67, evm_27.TU.AmTr_v1.0_scaffold00013.277, evm_27.TU.AmTr_v1.0_scaffold00003.379, evm_27.TU.AmTr_v1.0_scaffold00001.441, evm_27.TU.AmTr_v1.0_scaffold00041.159, evm_27.TU.AmTr_v1.0_scaffold00044.41, evm_27.TU.AmTr_v1.0_scaffold00044.40,
evm_27.TU.AmTr_v1.0_scaffold00171.14, evm_27.TU.AmTr_v1.0_scaffold00164.19, evm_27.TU.AmTr_v1.0_scaffold00006.252, evm_27.TU.AmTr_v1.0_scaffold00022.378, evm_27.TU.AmTr_v1.0_scaffold00002.292, evm_27.TU.AmTr_v1.0_scaffold00025.96, evm_27.TU.AmTr_v1.0_scaffold00027.117, evm_27.TU.AmTr_v1.0_scaffold01342.1, evm_27.TU.AmTr_v1.0_scaffold00103.71, evm_27.TU.AmTr_v1.0_scaffold00119.4, evm_27.TU.AmTr_v1.0_scaffold00103.66, evm_27.TU.AmTr_v1.0_scaffold00053.32, evm_27.TU.AmTr_v1.0_scaffold00058.124, evm_27.TU.AmTr_v1.0_scaffold00052.62, evm_27.TU.AmTr_v1.0_scaffold00001.116, evm_27.TU.AmTr_v1.0_scaffold00002.664, evm_27.TU.AmTr_v1.0_scaffold00077.229, evm_27.TU.AmTr_v1.0_scaffold01143.2, evm_27.TU.AmTr_v1.0_scaffold00032.124, evm_27.TU.AmTr_v1.0_scaffold00005.9, evm_27.TU.AmTr_v1.0_scaffold00075.36, evm_27.TU.AmTr_v1.0_scaffold00040.67, evm_27.TU.AmTr_v1.0_scaffold00041.19, evm_27.TU.AmTr_v1.0_scaffold00006.35, evm_27.TU.AmTr_v1.0_scaffold00086.51,
evm_27.TU.AmTr_v1.0_scaffold00217.8, evm_27.TU.AmTr_v1.0_scaffold00003.133, evm_27.TU.AmTr_v1.0_scaffold00029.28, evm_27.TU.AmTr_v1.0_scaffold00121.17, evm_27.TU.AmTr_v1.0_scaffold00018.46, evm_27.TU.AmTr_v1.0_scaffold00039.197, evm_27.TU.AmTr_v1.0_scaffold00072.75, evm_27.TU.AmTr_v1.0_scaffold00101.79, evm_27.TU.AmTr_v1.0_scaffold00012.88, evm_27.TU.AmTr_v1.0_scaffold00058.242, evm_27.TU.AmTr_v1.0_scaffold00032.11, evm_27.TU.AmTr_v1.0_scaffold00072.107, evm_27.TU.AmTr_v1.0_scaffold00044.184, evm_27.TU.AmTr_v1.0_scaffold00245.3, evm_27.TU.AmTr_v1.0_scaffold00145.17, evm_27.TU.AmTr_v1.0_scaffold00086.111, evm_27.TU.AmTr_v1.0_scaffold00070.99, evm_27.TU.AmTr_v1.0_scaffold00136.33, evm_27.TU.AmTr_v1.0_scaffold00065.170, evm_27.TU.AmTr_v1.0_scaffold00019.95, evm_27.TU.AmTr_v1.0_scaffold00003.391, evm_27.TU.AmTr_v1.0_scaffold00008.210, evm_27.TU.AmTr_v1.0_scaffold00129.35, evm_27.TU.AmTr_v1.0_scaffold00269.2, evm_27.TU.AmTr_v1.0_scaffold00069.180,
evm_27.TU.AmTr_v1.0_scaffold00055.27, evm_27.TU.AmTr_v1.0_scaffold00013.249, evm_27.TU.AmTr_v1.0_scaffold00063.55, evm_27.TU.AmTr_v1.0_scaffold00070.89, evm_27.TU.AmTr_v1.0_scaffold00001.71, evm_27.TU.AmTr_v1.0_scaffold00111.100, evm_27.TU.AmTr_v1.0_scaffold00074.90, evm_27.TU.AmTr_v1.0_scaffold00003.376, evm_27.TU.AmTr_v1.0_scaffold00008.150, evm_27.TU.AmTr_v1.0_scaffold00025.258, evm_27.TU.AmTr_v1.0_scaffold00150.3, evm_27.TU.AmTr_v1.0_scaffold00045.37, evm_27.TU.AmTr_v1.0_scaffold03505.1, evm_27.TU.AmTr_v1.0_scaffold00111.50, evm_27.TU.AmTr_v1.0_scaffold00058.184, evm_27.TU.AmTr_v1.0_scaffold03929.1, evm_27.TU.AmTr_v1.0_scaffold00157.8, evm_27.TU.AmTr_v1.0_scaffold00096.79, evm_27.TU.AmTr_v1.0_scaffold00126.5, evm_27.TU.AmTr_v1.0_scaffold00050.82, evm_27.TU.AmTr_v1.0_scaffold00045.60, evm_27.TU.AmTr_v1.0_scaffold00046.90, evm_27.TU.AmTr_v1.0_scaffold00003.166, evm_27.TU.AmTr_v1.0_scaffold00056.120, evm_27.TU.AmTr_v1.0_scaffold05443.1,
evm_27.TU.AmTr_v1.0_scaffold00009.230, evm_27.TU.AmTr_v1.0_scaffold00090.26, evm_27.TU.AmTr_v1.0_scaffold00046.27, evm_27.TU.AmTr_v1.0_scaffold00065.159, evm_27.TU.AmTr_v1.0_scaffold00004.216, evm_27.TU.AmTr_v1.0_scaffold00039.168, evm_27.TU.AmTr_v1.0_scaffold00038.216, evm_27.TU.AmTr_v1.0_scaffold00149.59, evm_27.TU.AmTr_v1.0_scaffold01463.1, evm_27.TU.AmTr_v1.0_scaffold00012.212, evm_27.TU.AmTr_v1.0_scaffold00025.5, evm_27.TU.AmTr_v1.0_scaffold00053.69, evm_27.TU.AmTr_v1.0_scaffold00011.38, evm_27.TU.AmTr_v1.0_scaffold00193.6, evm_27.TU.AmTr_v1.0_scaffold04199.1, evm_27.TU.AmTr_v1.0_scaffold00123.7, evm_27.TU.AmTr_v1.0_scaffold00041.56, evm_27.TU.AmTr_v1.0_scaffold00099.123, evm_27.TU.AmTr_v1.0_scaffold00057.192, evm_27.TU.AmTr_v1.0_scaffold00129.40, evm_27.TU.AmTr_v1.0_scaffold00075.31, evm_27.TU.AmTr_v1.0_scaffold00131.4, evm_27.TU.AmTr_v1.0_scaffold00051.101, evm_27.TU.AmTr_v1.0_scaffold00109.143, evm_27.TU.AmTr_v1.0_scaffold00427.2,
evm_27.TU.AmTr_v1.0_scaffold00032.199, evm_27.TU.AmTr_v1.0_scaffold00059.224, evm_27.TU.AmTr_v1.0_scaffold00003.228, evm_27.TU.AmTr_v1.0_scaffold00020.99, evm_27.TU.AmTr_v1.0_scaffold00146.58, evm_27.TU.AmTr_v1.0_scaffold00040.10, evm_27.TU.AmTr_v1.0_scaffold00009.422, evm_27.TU.AmTr_v1.0_scaffold00088.154, evm_27.TU.AmTr_v1.0_scaffold00060.60, evm_27.TU.AmTr_v1.0_scaffold00020.127, evm_27.TU.AmTr_v1.0_scaffold00098.33, evm_27.TU.AmTr_v1.0_scaffold00005.219, evm_27.TU.AmTr_v1.0_scaffold00019.431, evm_27.TU.AmTr_v1.0_scaffold00002.174, evm_27.TU.AmTr_v1.0_scaffold00044.132, evm_27.TU.AmTr_v1.0_scaffold00059.148, evm_27.TU.AmTr_v1.0_scaffold00013.247, evm_27.TU.AmTr_v1.0_scaffold00133.2, evm_27.TU.AmTr_v1.0_scaffold00009.13, evm_27.TU.AmTr_v1.0_scaffold00029.86, evm_27.TU.AmTr_v1.0_scaffold00092.121, evm_27.TU.AmTr_v1.0_scaffold00229.2, evm_27.TU.AmTr_v1.0_scaffold00050.70, evm_27.TU.AmTr_v1.0_scaffold00034.88, evm_27.TU.AmTr_v1.0_scaffold00002.561,
evm_27.TU.AmTr_v1.0_scaffold00034.17, evm_27.TU.AmTr_v1.0_scaffold00047.177, evm_27.TU.AmTr_v1.0_scaffold00057.143, evm_27.TU.AmTr_v1.0_scaffold00179.8, evm_27.TU.AmTr_v1.0_scaffold00166.29, evm_27.TU.AmTr_v1.0_scaffold00009.86, evm_27.TU.AmTr_v1.0_scaffold00119.99, evm_27.TU.AmTr_v1.0_scaffold00068.73, evm_27.TU.AmTr_v1.0_scaffold00019.72, evm_27.TU.AmTr_v1.0_scaffold00110.116, evm_27.TU.AmTr_v1.0_scaffold00033.19, evm_27.TU.AmTr_v1.0_scaffold00048.9, evm_27.TU.AmTr_v1.0_scaffold00080.88, evm_27.TU.AmTr_v1.0_scaffold00068.42, evm_27.TU.AmTr_v1.0_scaffold00041.9, evm_27.TU.AmTr_v1.0_scaffold00479.2, evm_27.TU.AmTr_v1.0_scaffold00003.274, evm_27.TU.AmTr_v1.0_scaffold00133.12, evm_27.TU.AmTr_v1.0_scaffold00019.213, evm_27.TU.AmTr_v1.0_scaffold00062.195, evm_27.TU.AmTr_v1.0_scaffold00046.127, evm_27.TU.AmTr_v1.0_scaffold00029.304, evm_27.TU.AmTr_v1.0_scaffold00106.47, evm_27.TU.AmTr_v1.0_scaffold00029.443, evm_27.TU.AmTr_v1.0_scaffold00389.4,
evm_27.TU.AmTr_v1.0_scaffold00016.222, evm_27.TU.AmTr_v1.0_scaffold00102.65, evm_27.TU.AmTr_v1.0_scaffold00103.18, evm_27.TU.AmTr_v1.0_scaffold00037.52, evm_27.TU.AmTr_v1.0_scaffold00147.54, evm_27.TU.AmTr_v1.0_scaffold00024.44, evm_27.TU.AmTr_v1.0_scaffold00129.39, evm_27.TU.AmTr_v1.0_scaffold00067.55, evm_27.TU.AmTr_v1.0_scaffold00032.110, evm_27.TU.AmTr_v1.0_scaffold00089.44, evm_27.TU.AmTr_v1.0_scaffold00155.53, evm_27.TU.AmTr_v1.0_scaffold00033.199, evm_27.TU.AmTr_v1.0_scaffold00027.121, evm_27.TU.AmTr_v1.0_scaffold00068.56, evm_27.TU.AmTr_v1.0_scaffold00353.3, evm_27.TU.AmTr_v1.0_scaffold00040.259, evm_27.TU.AmTr_v1.0_scaffold00055.54, evm_27.TU.AmTr_v1.0_scaffold00012.242, evm_27.TU.AmTr_v1.0_scaffold00003.141, evm_27.TU.AmTr_v1.0_scaffold00024.181, evm_27.TU.AmTr_v1.0_scaffold00028.69, evm_27.TU.AmTr_v1.0_scaffold00648.1, evm_27.TU.AmTr_v1.0_scaffold00155.43, evm_27.TU.AmTr_v1.0_scaffold00002.189, evm_27.TU.AmTr_v1.0_scaffold00044.106,
evm_27.TU.AmTr_v1.0_scaffold00048.88, evm_27.TU.AmTr_v1.0_scaffold00040.290, evm_27.TU.AmTr_v1.0_scaffold00041.158, evm_27.TU.AmTr_v1.0_scaffold00072.105, evm_27.TU.AmTr_v1.0_scaffold00034.25, evm_27.TU.AmTr_v1.0_scaffold00024.10, evm_27.TU.AmTr_v1.0_scaffold00057.38, evm_27.TU.AmTr_v1.0_scaffold00110.2, evm_27.TU.AmTr_v1.0_scaffold00014.15, evm_27.TU.AmTr_v1.0_scaffold00005.133, evm_27.TU.AmTr_v1.0_scaffold00106.92, evm_27.TU.AmTr_v1.0_scaffold00037.157, evm_27.TU.AmTr_v1.0_scaffold00002.563, evm_27.TU.AmTr_v1.0_scaffold00069.12, evm_27.TU.AmTr_v1.0_scaffold00019.260, evm_27.TU.AmTr_v1.0_scaffold00020.66, evm_27.TU.AmTr_v1.0_scaffold00001.507, evm_27.TU.AmTr_v1.0_scaffold01134.1, evm_27.TU.AmTr_v1.0_scaffold00111.123, evm_27.TU.AmTr_v1.0_scaffold00093.22, evm_27.TU.AmTr_v1.0_scaffold00090.57, evm_27.TU.AmTr_v1.0_scaffold00143.12, evm_27.TU.AmTr_v1.0_scaffold00105.40, evm_27.TU.AmTr_v1.0_scaffold00044.78, evm_27.TU.AmTr_v1.0_scaffold00070.101,
evm_27.TU.AmTr_v1.0_scaffold00067.172, evm_27.TU.AmTr_v1.0_scaffold00001.249, evm_27.TU.AmTr_v1.0_scaffold00010.336, evm_27.TU.AmTr_v1.0_scaffold00155.16, evm_27.TU.AmTr_v1.0_scaffold00005.27, evm_27.TU.AmTr_v1.0_scaffold00013.54, evm_27.TU.AmTr_v1.0_scaffold00107.4, evm_27.TU.AmTr_v1.0_scaffold00039.116, evm_27.TU.AmTr_v1.0_scaffold00088.42, evm_27.TU.AmTr_v1.0_scaffold00086.116, evm_27.TU.AmTr_v1.0_scaffold00027.48, evm_27.TU.AmTr_v1.0_scaffold00064.6, evm_27.TU.AmTr_v1.0_scaffold00001.474, evm_27.TU.AmTr_v1.0_scaffold00020.114, evm_27.TU.AmTr_v1.0_scaffold00092.126, evm_27.TU.AmTr_v1.0_scaffold00070.63, evm_27.TU.AmTr_v1.0_scaffold00056.50, evm_27.TU.AmTr_v1.0_scaffold02650.4, evm_27.TU.AmTr_v1.0_scaffold00009.183, evm_27.TU.AmTr_v1.0_scaffold00140.26, evm_27.TU.AmTr_v1.0_scaffold00018.130, evm_27.TU.AmTr_v1.0_scaffold00200.12, evm_27.TU.AmTr_v1.0_scaffold00059.242, evm_27.TU.AmTr_v1.0_scaffold00013.174, evm_27.TU.AmTr_v1.0_scaffold00151.28,
evm_27.TU.AmTr_v1.0_scaffold00099.58, evm_27.TU.AmTr_v1.0_scaffold00024.323, evm_27.TU.AmTr_v1.0_scaffold01790.1, evm_27.TU.AmTr_v1.0_scaffold00006.188, evm_27.TU.AmTr_v1.0_scaffold00092.26, evm_27.TU.AmTr_v1.0_scaffold00038.169, evm_27.TU.AmTr_v1.0_scaffold00023.5, evm_27.TU.AmTr_v1.0_scaffold00048.25, evm_27.TU.AmTr_v1.0_scaffold00055.131, evm_27.TU.AmTr_v1.0_scaffold00056.66, evm_27.TU.AmTr_v1.0_scaffold00073.22, evm_27.TU.AmTr_v1.0_scaffold00099.152, evm_27.TU.AmTr_v1.0_scaffold03230.1, evm_27.TU.AmTr_v1.0_scaffold00066.12, evm_27.TU.AmTr_v1.0_scaffold00017.190, evm_27.TU.AmTr_v1.0_scaffold00158.19, evm_27.TU.AmTr_v1.0_scaffold00226.7, evm_27.TU.AmTr_v1.0_scaffold00122.17, evm_27.TU.AmTr_v1.0_scaffold00132.3, evm_27.TU.AmTr_v1.0_scaffold00006.39, evm_27.TU.AmTr_v1.0_scaffold00103.100, evm_27.TU.AmTr_v1.0_scaffold00122.54, evm_27.TU.AmTr_v1.0_scaffold00061.99, evm_27.TU.AmTr_v1.0_scaffold00005.119, evm_27.TU.AmTr_v1.0_scaffold00038.16,
evm_27.TU.AmTr_v1.0_scaffold00032.253, evm_27.TU.AmTr_v1.0_scaffold00153.3, evm_27.TU.AmTr_v1.0_scaffold00023.208, evm_27.TU.AmTr_v1.0_scaffold00010.164, evm_27.TU.AmTr_v1.0_scaffold00150.20, evm_27.TU.AmTr_v1.0_scaffold00010.96, evm_27.TU.AmTr_v1.0_scaffold00133.28, evm_27.TU.AmTr_v1.0_scaffold00001.436, evm_27.TU.AmTr_v1.0_scaffold00025.297, evm_27.TU.AmTr_v1.0_scaffold00021.52, evm_27.TU.AmTr_v1.0_scaffold00002.640, evm_27.TU.AmTr_v1.0_scaffold00085.100, evm_27.TU.AmTr_v1.0_scaffold00028.93, evm_27.TU.AmTr_v1.0_scaffold00063.49, evm_27.TU.AmTr_v1.0_scaffold00005.126, evm_27.TU.AmTr_v1.0_scaffold00007.129, evm_27.TU.AmTr_v1.0_scaffold00027.17, evm_27.TU.AmTr_v1.0_scaffold00093.29, evm_27.TU.AmTr_v1.0_scaffold00007.82, evm_27.TU.AmTr_v1.0_scaffold00059.116, evm_27.TU.AmTr_v1.0_scaffold00006.22, evm_27.TU.AmTr_v1.0_scaffold00005.25, evm_27.TU.AmTr_v1.0_scaffold00015.66, evm_27.TU.AmTr_v1.0_scaffold00112.10, evm_27.TU.AmTr_v1.0_scaffold00120.56,
evm_27.TU.AmTr_v1.0_scaffold00159.3, evm_27.TU.AmTr_v1.0_scaffold00015.63, evm_27.TU.AmTr_v1.0_scaffold00168.24, evm_27.TU.AmTr_v1.0_scaffold00069.11, evm_27.TU.AmTr_v1.0_scaffold00186.6, evm_27.TU.AmTr_v1.0_scaffold00024.344, evm_27.TU.AmTr_v1.0_scaffold00112.18, evm_27.TU.AmTr_v1.0_scaffold00002.480, evm_27.TU.AmTr_v1.0_scaffold00329.1, evm_27.TU.AmTr_v1.0_scaffold00116.7, evm_27.TU.AmTr_v1.0_scaffold00093.23, evm_27.TU.AmTr_v1.0_scaffold00002.477, evm_27.TU.AmTr_v1.0_scaffold00039.108, evm_27.TU.AmTr_v1.0_scaffold00045.246, evm_27.TU.AmTr_v1.0_scaffold00026.75, evm_27.TU.AmTr_v1.0_scaffold00030.171, evm_27.TU.AmTr_v1.0_scaffold00072.70, evm_27.TU.AmTr_v1.0_scaffold00019.103, evm_27.TU.AmTr_v1.0_scaffold00101.137, evm_27.TU.AmTr_v1.0_scaffold00064.4, evm_27.TU.AmTr_v1.0_scaffold00353.4, evm_27.TU.AmTr_v1.0_scaffold00010.117, evm_27.TU.AmTr_v1.0_scaffold00028.39, evm_27.TU.AmTr_v1.0_scaffold00069.152, evm_27.TU.AmTr_v1.0_scaffold00007.263,
evm_27.TU.AmTr_v1.0_scaffold00001.476, evm_27.TU.AmTr_v1.0_scaffold00010.65, evm_27.TU.AmTr_v1.0_scaffold00054.44, evm_27.TU.AmTr_v1.0_scaffold00160.5, evm_27.TU.AmTr_v1.0_scaffold00032.73, evm_27.TU.AmTr_v1.0_scaffold00110.57, evm_27.TU.AmTr_v1.0_scaffold00065.192, evm_27.TU.AmTr_v1.0_scaffold00061.207, evm_27.TU.AmTr_v1.0_scaffold00018.162, evm_27.TU.AmTr_v1.0_scaffold00036.132, evm_27.TU.AmTr_v1.0_scaffold00134.23, evm_27.TU.AmTr_v1.0_scaffold00025.354, evm_27.TU.AmTr_v1.0_scaffold00023.113, evm_27.TU.AmTr_v1.0_scaffold00001.156, evm_27.TU.AmTr_v1.0_scaffold00003.464, evm_27.TU.AmTr_v1.0_scaffold00040.47, evm_27.TU.AmTr_v1.0_scaffold00024.155, evm_27.TU.AmTr_v1.0_scaffold00001.475, evm_27.TU.AmTr_v1.0_scaffold00067.206, evm_27.TU.AmTr_v1.0_scaffold00002.652, evm_27.TU.AmTr_v1.0_scaffold00001.551, evm_27.TU.AmTr_v1.0_scaffold00009.233, evm_27.TU.AmTr_v1.0_scaffold00131.49, evm_27.TU.AmTr_v1.0_scaffold00047.123, evm_27.TU.AmTr_v1.0_scaffold00073.14,
evm_27.TU.AmTr_v1.0_scaffold00062.229, evm_27.TU.AmTr_v1.0_scaffold00001.63, evm_27.TU.AmTr_v1.0_scaffold00016.45, evm_27.TU.AmTr_v1.0_scaffold00125.21, evm_27.TU.AmTr_v1.0_scaffold00047.46, evm_27.TU.AmTr_v1.0_scaffold00065.101, evm_27.TU.AmTr_v1.0_scaffold00019.104, evm_27.TU.AmTr_v1.0_scaffold00029.442, evm_27.TU.AmTr_v1.0_scaffold00007.350, evm_27.TU.AmTr_v1.0_scaffold00020.126, evm_27.TU.AmTr_v1.0_scaffold00014.5, evm_27.TU.AmTr_v1.0_scaffold00103.39, evm_27.TU.AmTr_v1.0_scaffold00098.37, evm_27.TU.AmTr_v1.0_scaffold00173.2, evm_27.TU.AmTr_v1.0_scaffold00051.31, evm_27.TU.AmTr_v1.0_scaffold00024.287, evm_27.TU.AmTr_v1.0_scaffold00032.158, evm_27.TU.AmTr_v1.0_scaffold00116.43, evm_27.TU.AmTr_v1.0_scaffold00040.153, evm_27.TU.AmTr_v1.0_scaffold00029.303, evm_27.TU.AmTr_v1.0_scaffold00029.256, evm_27.TU.AmTr_v1.0_scaffold00137.7, evm_27.TU.AmTr_v1.0_scaffold00129.26, evm_27.TU.AmTr_v1.0_scaffold00030.192, evm_27.TU.AmTr_v1.0_scaffold00044.29,
evm_27.TU.AmTr_v1.0_scaffold00005.82, evm_27.TU.AmTr_v1.0_scaffold00221.7, evm_27.TU.AmTr_v1.0_scaffold00001.437, evm_27.TU.AmTr_v1.0_scaffold00005.123, evm_27.TU.AmTr_v1.0_scaffold00027.7, evm_27.TU.AmTr_v1.0_scaffold02077.1, evm_27.TU.AmTr_v1.0_scaffold00139.17, evm_27.TU.AmTr_v1.0_scaffold00046.115, evm_27.TU.AmTr_v1.0_scaffold00033.29, evm_27.TU.AmTr_v1.0_scaffold00008.207, evm_27.TU.AmTr_v1.0_scaffold05019.1, evm_27.TU.AmTr_v1.0_scaffold00011.150, evm_27.TU.AmTr_v1.0_scaffold00015.34, evm_27.TU.AmTr_v1.0_scaffold00053.33, evm_27.TU.AmTr_v1.0_scaffold00191.8, evm_27.TU.AmTr_v1.0_scaffold00012.77, evm_27.TU.AmTr_v1.0_scaffold00058.40, evm_27.TU.AmTr_v1.0_scaffold00022.366, evm_27.TU.AmTr_v1.0_scaffold00174.20, evm_27.TU.AmTr_v1.0_scaffold00182.11, evm_27.TU.AmTr_v1.0_scaffold00080.5, evm_27.TU.AmTr_v1.0_scaffold00217.2, evm_27.TU.AmTr_v1.0_scaffold00010.287, evm_27.TU.AmTr_v1.0_scaffold00085.17, evm_27.TU.AmTr_v1.0_scaffold00137.60,
evm_27.TU.AmTr_v1.0_scaffold00001.552, evm_27.TU.AmTr_v1.0_scaffold00085.109, evm_27.TU.AmTr_v1.0_scaffold00019.362, evm_27.TU.AmTr_v1.0_scaffold00132.26, evm_27.TU.AmTr_v1.0_scaffold00006.239, evm_27.TU.AmTr_v1.0_scaffold00098.38, evm_27.TU.AmTr_v1.0_scaffold00025.58, evm_27.TU.AmTr_v1.0_scaffold00020.124, evm_27.TU.AmTr_v1.0_scaffold00049.208, evm_27.TU.AmTr_v1.0_scaffold00069.33, evm_27.TU.AmTr_v1.0_scaffold00011.72, evm_27.TU.AmTr_v1.0_scaffold00030.69, evm_27.TU.AmTr_v1.0_scaffold00029.15, evm_27.TU.AmTr_v1.0_scaffold00004.23, evm_27.TU.AmTr_v1.0_scaffold00125.24, evm_27.TU.AmTr_v1.0_scaffold00030.72, evm_27.TU.AmTr_v1.0_scaffold00029.100, evm_27.TU.AmTr_v1.0_scaffold00027.110, evm_27.TU.AmTr_v1.0_scaffold00029.365, evm_27.TU.AmTr_v1.0_scaffold00436.1, evm_27.TU.AmTr_v1.0_scaffold00021.260, evm_27.TU.AmTr_v1.0_scaffold00031.109, evm_27.TU.AmTr_v1.0_scaffold00164.35, evm_27.TU.AmTr_v1.0_scaffold00053.50, evm_27.TU.AmTr_v1.0_scaffold00047.26
